Organism: Davidia involucrata
Source: MapMan bin assignment (PLAZA 5.0)

Genes assigned to this bin (6):
Dinv34054, Dinv20155, Dinv02486, Dinv02487, Dinv29233, Dinv29232

MapMan bin: Carbohydrate metabolism > oxidative pentose phosphate pathway > oxidative phase > 6-phosphogluconolactonase
Identifier: 3.9.1.2
Parent bin: Carbohydrate metabolism > oxidative pentose phosphate pathway > oxidative phase
